One subsystem of Path2Models BMID000000140419, a genome-scale metabolic model of Phaeodactylum tricornutum (strain CCAP 1055/1): 5 reactions and 5 genes.
The model assigns no subsystems; reactions are grouped by the KEGG pathway of their KEGG reaction, so a group may be only a fragment of its pathway. Arrows are two-way because the pipeline did not curate directions.

- D-xylulose 5-phosphate(2-) ⇌ D-ribulose 5-phosphate(2-) in the intracellular. D-Ribulose-5-phosphate 3-epimerase (EC 5.1.3.1), encoded by RPE2 [PHATRDRAFT_20015]. KEGG R01529.
- H2O + UDP-D-glucose(2-) + 2 NAD(+) ⇌ 3 H(+) + 2 NADH(2-) + UDP-alpha-D-glucuronate(3-) in the intracellular. UDP-glucose:NAD+ 6-oxidoreductase (EC 1.1.1.22), encoded by UGDH1 [PHATR_18745]. KEGG R00286.
- H(+) + diphosphate(3-) + UDP-alpha-D-glucuronate(3-) ⇌ H(+) + 1-phosphonato-alpha-D-glucuronate(3-) + UTP (3-) in the intracellular. UTP:1-phospho-alpha-D-glucuronate uridylyltransferase (EC 2.7.7.44, 2.7.7.64), encoded by PHATRDRAFT_54493. KEGG R01381.
- H(+) + D-xylono-1,5-lactone + NADPH ⇌ D-xylose + NADP(+) in the intracellular. D-xylose:NADP+ 1-oxidoreductase (EC 1.1.1.179, 1.1.1.47, 1.3.1.20), encoded by PHATRDRAFT_25422. KEGG R01430.
- D-xylose ⇌ D-Xylulose in the intracellular. D-xylose aldose-ketose-isomerase (EC 5.3.1.5), encoded by PHATRDRAFT_30786. KEGG R01432.

Genes: RPE2, PHATRDRAFT_30786, UGDH1, PHATRDRAFT_54493, PHATRDRAFT_25422

Subsystem: Pentose and glucuronate interconversions